Phospholipid metabolism in Paenirhodobacter hankyongi

Class: Lipid metabolism. Proteins placed by automatic annotation (unreviewed entries).

Member: acyl phosphate:glycerol-3-phosphate acyltransferase (EC 2.3.1.275). Genes: plsY (DYS74_10220, A0A421BP55)
  an acyl phosphate + sn-glycerol 3-phosphate = a 1-acyl-sn-glycero-3-phosphate + phosphate [RHEA:34075]
Member: phosphate acyltransferase (EC 2.3.1.274). Genes: plsX (DYS74_04715, A0A421BUD7)
  a fatty acyl-[ACP] + phosphate = an acyl phosphate + holo-[ACP] [RHEA:42292]
